Organism: Daucus carota
Source: MapMan bin assignment (PLAZA 5.0)

Genes assigned to this bin (2):
- DCAR_000243
- DCAR_022063

MapMan bin: Cell cycle organisation > DNA replication > telomere replication > telomerase ribonucleoprotein complex > associated TERT:POT-interacting component ARM
Identifier: 13.2.5.1.3
Parent bin: Cell cycle organisation > DNA replication > telomere replication > telomerase ribonucleoprotein complex
